# Tyrosine metabolism - Oecophyllibacter saccharovorans
KEGG pathway neh00350
Organism: Oecophyllibacter saccharovorans (Prokaryotes > Bacteria > Alphaproteobacteria > Oecophyllibacter)
Derived from the reference map by orthology, which does not show that the pathway is active here.
Only part of this genome's gene assignments is listed here.
Class: Metabolism > Amino acid metabolism

## Reactions
- L-Tyrosine <=> 3-(4-Hydroxyphenyl)pyruvate. L-Tyrosine + 2-Oxoglutarate <=> 3-(4-Hydroxyphenyl)pyruvate + L-Glutamate (R00734, EC 2.6.1.1, 2.6.1.9). Catalysed by aspartate aminotransferase: E3E11_01160, E3E11_01165; histidinol-phosphate aminotransferase: E3E11_06405.
- Succinate semialdehyde => Succinate. Succinate semialdehyde + NAD+ + H2O <=> Succinate + NADH + H+ (R00713, EC 1.2.1.16). Catalysed by succinate-semialdehyde dehydrogenase / glutarate-semialdehyde dehydrogenase: E3E11_03500.
- Succinate semialdehyde => Succinate. Succinate semialdehyde + NADP+ + H2O <=> Succinate + NADPH + H+ (R00714, EC 1.2.1.16, 1.2.1.79). Catalysed by succinate-semialdehyde dehydrogenase / glutarate-semialdehyde dehydrogenase: E3E11_03500.
- 3,4-Dihydroxyphenylethyleneglycol <=> 3,4-Dihydroxymandelaldehyde. 3,4-Dihydroxyphenylethyleneglycol + NAD+ <=> 3,4-Dihydroxymandelaldehyde + NADH + H+ (R04880, EC 1.1.1.1). Catalysed by S-(hydroxymethyl)glutathione dehydrogenase / alcohol dehydrogenase: E3E11_00200; alcohol dehydrogenase, propanol-preferring: adhP (E3E11_05760).
